Organism: Candidatus Pantoea floridensis. Proteins placed by automatic annotation (unreviewed entries).

Member: UDP-N-acetylglucosamine diphosphorylase (EC 2.7.7.23); glucosamine-1-phosphate N-acetyltransferase (EC 2.3.1.157). Genes: glmU (SAMN06273570_1813, A0A286BTI4)
  N-acetyl-alpha-D-glucosamine 1-phosphate + UTP + H(+) = UDP-N-acetyl-alpha-D-glucosamine + diphosphate [RHEA:13509]
  alpha-D-glucosamine 1-phosphate + acetyl-CoA = N-acetyl-alpha-D-glucosamine 1-phosphate + CoA + H(+) [RHEA:13725]

Pathway: LPS lipid A biosynthesis (bacterial outer membrane biogenesis) in Candidatus Pantoea floridensis.
